Organism: Spirodela polyrhiza
Source: MapMan bin assignment (PLAZA 5.0)

TAF module shared with SAGA/TFIId complexes (6):
Spipo10G0041200, Spipo9G0035000, Spipo12G0045000, Spipo29G0026600, Spipo3G0087600, Spipo6G0027700

TFIId complex (14):
Spipo20G0033600, Spipo8G0024800, Spipo7G0034800, Spipo4G0044900, Spipo2G0011200, Spipo0G0111700, Spipo1G0044000, Spipo18G0016900, Spipo9G0005400, Spipo27G0005100, Spipo18G0031600, Spipo2G0084100, Spipo15G0029300, Spipo21G0013800

SAGA complex (19):
Spipo0G0002800 Spipo0G0082800 Spipo10G0008800 Spipo10G0053300 Spipo12G0057000 Spipo12G0057100 Spipo17G0030100 Spipo18G0031600 Spipo1G0044000 Spipo28G0019900 Spipo2G0078700 Spipo3G0055500 Spipo3G0105400 Spipo4G0040800 Spipo4G0044900 Spipo5G0010400 Spipo7G0034700 Spipo7G0046300 Spipo9G0009400

MEDIATOR complex (37):
Spipo6G0024400, Spipo20G0011100, Spipo16G0050900, Spipo6G0052100, Spipo3G0009500, Spipo3G0009600, Spipo12G0002600, Spipo16G0018600, Spipo17G0005400, Spipo9G0021900, Spipo0G0043000, Spipo1G0103300, Spipo9G0068300, Spipo2G0110900, Spipo12G0043000, Spipo14G0040900, Spipo30G0014000, Spipo3G0052300, Spipo3G0023100, Spipo2G0003400, Spipo29G0005100, Spipo21G0012200, Spipo22G0014500, Spipo3G0014000, Spipo15G0033300,
Spipo10G0007500, Spipo3G0023200, Spipo28G0006500, Spipo5G0019600, Spipo16G0008200, Spipo3G0093800, Spipo8G0004500, Spipo27G0020700, Spipo7G0047700, Spipo2G0003300, Spipo8G0065500, Spipo7G0023500

MapMan bin: RNA biosynthesis > RNA polymerase II-dependent transcription > transcription co-activation
Identifier: 15.3.4
Parent bin: RNA biosynthesis > RNA polymerase II-dependent transcription
Child terms with annotated genes: RNA biosynthesis > RNA polymerase II-dependent transcription > transcription co-activation > TAF module shared with SAGA/TFIId complexes (6); RNA biosynthesis > RNA polymerase II-dependent transcription > transcription co-activation > TFIId complex (14); RNA biosynthesis > RNA polymerase II-dependent transcription > transcription co-activation > SAGA complex (19); RNA biosynthesis > RNA polymerase II-dependent transcription > transcription co-activation > MEDIATOR complex (37)
